ccrgem Chondrus 1.3: oleate biosynthesis IV (anaerobic)
Organism: Chondrus crispus
10 reactions and 7 genes.

reaction | equation | compartment | EC | gene rule | PMID
RXN-16624 | NADH + a (2E,7Z)-hexadeca-2,7-dienoyl-[acp] + H+ → NAD+ + a (7Z)-hexadec-7-enoyl-[acp] | cytosol | - | CHC_T00009325001_1 | -
RXN-16625: Beta-ketoacyl synthase | a malonyl-[acp] + H+ + a (7Z)-hexadec-7-enoyl-[acp] → a holo-[acyl-carrier protein] + a (9Z)-3-oxo-octadec-9-enoyl-[acp] + CO2 | cytosol | - | (CHC_T00009465001_1) or (CHC_T00009465001) | -
RXN-16626: beta-ketoacyl reductase | a (9Z)-3-oxo-octadec-9-enoyl-[acp] + H+ + NADPH → a (3R,9Z)-3-hydroxy-octadec-9-enoyl-[acp] + NADP+ | cytosol | - | (CHC_T00008557001) or (CHC_T00008477001) or (CHC_T00008496001) or (CHC_T00008517001_1) | -
RXN-16620 | a (2E,5Z)-tetradeca-2,5-dienoyl-[acp] + NADH + H+ → NAD+ + a (5Z)-tetradec-5-enoyl-[acp] | cytosol | - | CHC_T00009325001_1 | -
RXN-16621: Beta-ketoacyl synthase | a (5Z)-tetradec-5-enoyl-[acp] + a malonyl-[acp] + H+ → a (7Z)-3-oxo-hexadec-7-enoyl-[acp] + CO2 + a holo-[acyl-carrier protein] | cytosol | - | (CHC_T00009465001_1) or (CHC_T00009465001) | -
RXN-16622: beta-ketoacyl reductase | a (7Z)-3-oxo-hexadec-7-enoyl-[acp] + H+ + NADPH → a (3R,7Z)-3-hydroxy-hexadec-7-enoyl-[acp] + NADP+ | cytosol | - | (CHC_T00008557001) or (CHC_T00008477001) or (CHC_T00008496001) or (CHC_T00008517001_1) | -
RXN-16615: Beta-ketoacyl synthase | H+ + a malonyl-[acp] + a (3Z)-dodec-3-enoyl-[acp] → a holo-[acyl-carrier protein] + CO2 + a (5Z)-3-oxo-tetradec-5-enoyl-[acp] | cytosol | - | (CHC_T00009465001_1) or (CHC_T00009465001) | -
RXN-16616: beta-ketoacyl reductase | NADPH + a (5Z)-3-oxo-tetradec-5-enoyl-[acp] + H+ → NADP+ + a (3R,5Z)-3-hydroxy-tetradec-5-enoyl-[acp] | cytosol | - | (CHC_T00008557001) or (CHC_T00008477001) or (CHC_T00008496001) or (CHC_T00008517001_1) | -
RXN-9533: (3R)-3-Hydroxybutanoyl-[acyl-carrier-protein] hydro-lyase | a (3R)-3-hydroxydodecanoyl-[acp] → H2O + a (2E)-dodec-2-enoyl-[acp] | cytosol | - | - | -
RXN-16628 | NADH + a (2E,9Z)-octadeca-2,9-dienoyl-[acp] + H+ → NAD+ + an oleoyl-[acp] | cytosol | - | CHC_T00009325001_1 | -

Genes: CHC_T00009325001_1, CHC_T00009465001_1, CHC_T00009465001, CHC_T00008557001, CHC_T00008477001, CHC_T00008496001, CHC_T00008517001_1